Organism: Peribacillus glennii. Proteins placed by automatic annotation (unreviewed entries).

Sub-pathway: (S)-malate from isocitrate
Step 2 of 2: malate synthase (EC 2.3.3.9). Genes: glcB (D0466_00635, A0A372LKC2)
  glyoxylate + acetyl-CoA + H2O = (S)-malate + CoA + H(+) [RHEA:18181]

Pathway: glyoxylate cycle (carbohydrate metabolism) in Peribacillus glennii.
